Organism: Beta vulgaris subsp. vulgaris
Source: MapMan bin assignment (MapMan store resource 534)

2S albumin (2):
bv4_091930_uffm, bv4_091940_mukq

2S globulin (1):
bv7_174820_zjeh

11S globulin family (9):
bv3_048980_adcg, bv3_049000_eejt, bv4_083520_zpqo, bv5_114420_kcwp, bv5_121160_seep, bv5_121180_yxdi, bv7_159780_eagk, bv7_174610_mypi, bv7_174620_ahjs

7S globulin family (4):
bv5_119620_igxq bv5_125160_jics bv6_137690_zarf bv9_208300_fcfp

MapMan bin: Protein homeostasis > protein storage > seed storage protein activities
Identifier: 19.5.1
Parent bin: Protein homeostasis > protein storage
Child terms with annotated genes: Protein homeostasis > protein storage > seed storage protein activities > 2S albumin seed storage protein (SESA) (2); Protein homeostasis > protein storage > seed storage protein activities > 2S globulin (1); Protein homeostasis > protein storage > seed storage protein activities > 11S globulin family (9); Protein homeostasis > protein storage > seed storage protein activities > 7S globulin family (4)
